L-methionine biosynthesis via de novo pathway in Ulvibacter litoralis

Class: Amino-acid biosynthesis. Proteins placed by automatic annotation (unreviewed entries).

Sub-pathway: L-homoserine from L-aspartate
Step 1 of 3: aspartate kinase (EC 2.7.2.4). Genes: SAMN05421855_1011030 (A0A1G7DK02)
  L-aspartate + ATP = 4-phospho-L-aspartate + ADP [RHEA:23776]
Step 1 of 3: aspartate kinase (EC 2.7.2.4); homoserine dehydrogenase (EC 1.1.1.3). Genes: SAMN05421855_102739 (A0A1G7FSA3)
  L-aspartate + ATP = 4-phospho-L-aspartate + ADP [RHEA:23776]
  L-homoserine + NAD(+) = L-aspartate 4-semialdehyde + NADH + H(+) [RHEA:15757]
  L-homoserine + NADP(+) = L-aspartate 4-semialdehyde + NADPH + H(+) [RHEA:15761]
Step 2 of 3: aspartate-semialdehyde dehydrogenase (EC 1.2.1.11). Genes: asd (SAMN05421855_101898, A0A1G7DCI1)
  L-aspartate 4-semialdehyde + phosphate + NADP(+) = 4-phospho-L-aspartate + NADPH + H(+) [RHEA:24284]
Step 3 of 3: homoserine dehydrogenase (EC 1.1.1.3). Genes: SAMN05421855_101205 (A0A1G7C681)
  L-homoserine + NAD(+) = L-aspartate 4-semialdehyde + NADH + H(+) [RHEA:15757]
  L-homoserine + NADP(+) = L-aspartate 4-semialdehyde + NADPH + H(+) [RHEA:15761]

Sub-pathway: L-methionine from L-homocysteine (MetH route)
Step 1 of 1: methionine synthase (EC 2.1.1.13). Genes: SAMN05421855_101201 (A0A1G7C7I7)
  (6S)-5-methyl-5,6,7,8-tetrahydrofolate + L-homocysteine = (6S)-5,6,7,8-tetrahydrofolate + L-methionine [RHEA:11172]
